Organism: Virgisporangium aliadipatigenens. Proteins placed by automatic annotation (unreviewed entries).

Sub-pathway: acetyl-CoA from acetate
Step 1 of 2: acetate kinase (EC 2.7.2.1). Genes: ackA (Val02_19240, A0A8J3YJK2)
  acetate + ATP = acetyl phosphate + ADP [RHEA:11352]
Step 2 of 2: phosphate acetyltransferase (EC 2.3.1.8). Genes: pta (Val02_19230, A0A8J3YIQ4)
  acetyl-CoA + phosphate = acetyl phosphate + CoA [RHEA:19521]

Pathway: acetyl-CoA biosynthesis (metabolic intermediate biosynthesis) in Virgisporangium aliadipatigenens.
